Organism: Gemmobacter aquarius HYN0069, genome GCF_003060865.1 (Alphaproteobacteria); 10 of 10 orthologous groups of one pathway present.

- PyrB, Asparta (COG0540; Hte carbamoyltransferase, catalytic subunit): HYN69_RS02625 (WP_108434376.1, 320 aa)
- PyrC, Dihydroorotase (COG0418; EC 3.5.2.3): HYN69_RS09645 (WP_108435559.1, 346 aa)
  (S)-dihydroorotate + H2O = N-carbamoyl-L-aspartate + H(+)
- AllB, Dihydroorotase (COG0044; EC 3.5.2.3): HYN69_RS02610 (WP_108434373.1, 423 aa), HYN69_RS09965 (WP_174213616.1, 484 aa)
  (S)-dihydroorotate + H2O = N-carbamoyl-L-aspartate + H(+)
- PyrD, Dihydroorotate dehydrogenase (COG0167; EC 1.3.5.2): HYN69_RS10140 (WP_108437145.1, 432 aa), HYN69_RS12795 (WP_108436084.1, 357 aa)
  (S)-dihydroorotate + a quinone = orotate + a quinol
- PyrE, Orotate phosphoribosyltransferase (COG0461; EC 2.4.2.10): HYN69_RS09650 (WP_108435560.1, 225 aa)
  orotidine 5'-phosphate + diphosphate = orotate + 5-phospho-alpha-D-ribose 1-diphosphate
- PyrF, Orotidine-5'-phosphate decarboxylase (COG0284; EC 4.1.1.23): HYN69_RS00290 (WP_108433987.1, 229 aa)
  orotidine 5'-phosphate + H(+) = UMP + CO2
- Adk, Adenylate kinase (COG0563; EC 2.7.4.3): HYN69_RS02050 (WP_108434279.1, 216 aa), HYN69_RS15520 (WP_230426439.1, 231 aa)
  AMP + ATP = 2 ADP
- PyrH, Uridylate kinase (COG0528; EC 2.7.4.22): HYN69_RS09465 (WP_108435526.1, 244 aa)
  UMP + ATP = UDP + ADP
- Ndk, Nucleoside diphosphate kinase (COG0105; EC 2.7.4.6): HYN69_RS08940 (WP_108437118.1, 140 aa)
  (1) a ribonucleoside 5'-diphosphate + ATP = a ribonucleoside 5'-triphosphate + ADP. (2) a 2'-deoxyribonucleoside 5'-diphosphate + ATP = a 2'-deoxyribonucleoside 5'-triphosphate + ADP
- PyrG, CTP synthase (UTP-ammonia lyase) (COG0504; EC 6.3.4.2): HYN69_RS03855 (WP_108434576.1, 547 aa)
  UTP + L-glutamine + ATP + H2O = CTP + L-glutamate + ADP + phosphate + 2 H(+)

Pathway or system: Pyrimidine biosynthesis.
